# snap_masked-scaffold2035-abinit-gene-0.6 targets (part 6 of 7)

Organism: Eragrostis tef
Source: PlantRegMap
Method: promoter scan with the factor's binding motif, no further support

Genes with the motif in their promoter, continued:
maker-scaffold15174-augustus-gene-0.15, augustus_masked-scaffold13420-abinit-gene-0.1, maker-scaffold4291-snap-gene-0.34, maker-scaffold1240-snap-gene-1.52, maker-scaffold5977-augustus-gene-0.26, maker-scaffold3097-snap-gene-0.33, maker-scaffold705-snap-gene-0.8, maker-scaffold9869-snap-gene-0.32, maker-scaffold2615-snap-gene-3.55, maker-scaffold401-snap-gene-0.34, snap_masked-scaffold5973-abinit-gene-0.20, augustus_masked-scaffold3244-abinit-gene-1.7, snap_masked-scaffold6441-abinit-gene-0.15, augustus_masked-scaffold664-abinit-gene-3.2, maker-scaffold1087-augustus-gene-0.42, maker-scaffold5003-snap-gene-0.24, maker-scaffold2291-augustus-gene-0.35, augustus_masked-C8468795-abinit-gene-0.0, maker-scaffold1272-augustus-gene-1.35, augustus_masked-scaffold362-abinit-gene-0.5, augustus_masked-scaffold8819-abinit-gene-0.0, maker-scaffold6823-augustus-gene-0.35, augustus_masked-scaffold4452-abinit-gene-0.1, snap_masked-scaffold3701-abinit-gene-0.16, maker-scaffold12108-snap-gene-0.4,
maker-scaffold29-snap-gene-0.38, maker-scaffold16494-snap-gene-0.18, maker-scaffold2348-snap-gene-0.20, maker-scaffold4671-augustus-gene-1.39, snap_masked-scaffold2117-abinit-gene-0.15, maker-scaffold9182-snap-gene-1.22, maker-scaffold4057-augustus-gene-0.31, snap_masked-scaffold3400-abinit-gene-1.24, maker-scaffold706-snap-gene-0.13, maker-scaffold19468-augustus-gene-0.4, maker-scaffold907-snap-gene-0.36, maker-scaffold383-augustus-gene-1.23, maker-scaffold2746-snap-gene-0.34, snap_masked-scaffold55-abinit-gene-0.11, maker-scaffold5931-augustus-gene-0.25, maker-scaffold5542-snap-gene-0.9, maker-scaffold3061-augustus-gene-0.31, maker-scaffold3701-augustus-gene-0.39, maker-scaffold489-snap-gene-2.67, maker-scaffold5520-augustus-gene-0.18, maker-scaffold1980-snap-gene-0.41, augustus_masked-scaffold10362-abinit-gene-0.0, maker-scaffold456-augustus-gene-1.39, maker-scaffold725-augustus-gene-0.38, maker-scaffold1051-augustus-gene-0.63,
maker-scaffold1669-snap-gene-3.41, maker-scaffold1364-snap-gene-0.36, maker-scaffold41-snap-gene-0.11, maker-scaffold2104-snap-gene-0.26, snap_masked-scaffold4286-abinit-gene-1.7, snap_masked-scaffold9689-abinit-gene-0.10, maker-scaffold1325-augustus-gene-2.6, maker-scaffold880-snap-gene-1.36, maker-scaffold2194-snap-gene-0.23, maker-scaffold1536-augustus-gene-1.36, maker-scaffold13848-snap-gene-0.12, snap_masked-scaffold636-abinit-gene-2.20, maker-scaffold2696-snap-gene-0.28, maker-scaffold6101-snap-gene-1.30, maker-scaffold1605-augustus-gene-1.42, maker-scaffold2204-snap-gene-0.39, augustus_masked-scaffold11-abinit-gene-2.5, augustus_masked-scaffold4676-abinit-gene-0.1, maker-scaffold608-augustus-gene-0.27, maker-scaffold461-snap-gene-2.34, snap_masked-scaffold2578-abinit-gene-0.25, maker-scaffold4970-augustus-gene-0.37, augustus_masked-scaffold9107-abinit-gene-0.1, snap_masked-scaffold10799-abinit-gene-0.9, augustus_masked-scaffold7170-abinit-gene-0.7,
maker-scaffold15498-snap-gene-0.2, maker-scaffold6957-snap-gene-0.29, maker-scaffold2025-snap-gene-2.46, maker-scaffold805-snap-gene-0.52, maker-scaffold603-augustus-gene-0.38, maker-scaffold2156-snap-gene-1.46, maker-scaffold8810-snap-gene-0.52, augustus_masked-scaffold3203-abinit-gene-1.13, maker-scaffold6229-augustus-gene-1.28, maker-scaffold4339-snap-gene-1.10, maker-scaffold779-snap-gene-0.34, maker-scaffold7165-snap-gene-0.31, maker-scaffold4918-augustus-gene-1.30, maker-scaffold4044-augustus-gene-0.44, maker-scaffold766-snap-gene-1.13, maker-scaffold8270-snap-gene-0.46, maker-scaffold1171-snap-gene-1.50, maker-scaffold2786-augustus-gene-0.23, maker-scaffold1960-snap-gene-2.22, maker-scaffold3785-augustus-gene-0.39, maker-scaffold3203-snap-gene-2.50, maker-scaffold1387-augustus-gene-0.32, maker-scaffold3474-snap-gene-1.25, maker-scaffold2961-augustus-gene-1.22, maker-scaffold203-augustus-gene-0.30,
augustus_masked-scaffold5855-abinit-gene-0.1, maker-scaffold3449-augustus-gene-0.33, maker-scaffold1940-augustus-gene-1.17, maker-scaffold6624-snap-gene-0.26, augustus_masked-scaffold8086-abinit-gene-0.0, augustus_masked-scaffold6774-abinit-gene-1.0, maker-scaffold2380-snap-gene-1.39, augustus_masked-scaffold2908-abinit-gene-0.0, maker-scaffold11576-augustus-gene-0.5, maker-scaffold664-snap-gene-1.41, maker-scaffold4455-snap-gene-0.28, maker-scaffold12959-augustus-gene-0.9, augustus_masked-scaffold2252-abinit-gene-0.3, snap_masked-scaffold725-abinit-gene-1.17, maker-scaffold16948-augustus-gene-0.6, maker-scaffold4347-augustus-gene-0.11, maker-scaffold8257-snap-gene-0.19, maker-scaffold2481-augustus-gene-0.30, maker-scaffold362-snap-gene-0.35, maker-scaffold2370-snap-gene-0.14, maker-scaffold20-snap-gene-0.26, maker-scaffold8061-snap-gene-0.4, maker-scaffold5601-augustus-gene-0.34, maker-scaffold6847-augustus-gene-1.16, maker-scaffold2476-snap-gene-2.15,
maker-scaffold1272-snap-gene-1.52, maker-scaffold3739-augustus-gene-0.34, maker-scaffold5513-snap-gene-1.25, maker-scaffold4919-augustus-gene-0.43, maker-scaffold575-augustus-gene-0.20, maker-scaffold2404-snap-gene-1.48, augustus_masked-scaffold4241-abinit-gene-0.6, snap_masked-scaffold3283-abinit-gene-0.19, maker-scaffold610-augustus-gene-2.59, maker-scaffold9611-augustus-gene-0.26, maker-scaffold2244-augustus-gene-4.40, maker-scaffold610-augustus-gene-2.53, maker-scaffold937-snap-gene-0.56, augustus_masked-scaffold10585-abinit-gene-0.6, maker-scaffold3522-augustus-gene-1.60, maker-scaffold3131-snap-gene-0.11, maker-scaffold1084-augustus-gene-0.27, maker-scaffold2822-snap-gene-0.35, maker-scaffold7803-snap-gene-0.11, maker-scaffold11438-augustus-gene-0.26, augustus_masked-scaffold2175-abinit-gene-0.0, augustus_masked-scaffold14755-abinit-gene-0.5, maker-scaffold984-snap-gene-1.48, maker-scaffold231-snap-gene-2.48, maker-scaffold1118-snap-gene-2.36,
augustus_masked-scaffold4910-abinit-gene-0.8, maker-scaffold2786-augustus-gene-0.27, augustus_masked-scaffold8745-abinit-gene-0.0, maker-scaffold9874-augustus-gene-0.7, maker-scaffold8380-augustus-gene-0.19, maker-scaffold2878-snap-gene-1.37, maker-scaffold643-snap-gene-1.48, maker-scaffold5315-snap-gene-0.33, maker-scaffold5079-snap-gene-1.19, snap_masked-scaffold6345-abinit-gene-0.20, maker-scaffold3078-augustus-gene-1.25, snap_masked-scaffold458-abinit-gene-0.23, maker-scaffold10268-augustus-gene-0.36, snap_masked-scaffold8772-abinit-gene-0.15, snap_masked-scaffold5871-abinit-gene-0.22, maker-scaffold553-snap-gene-0.26, snap_masked-scaffold1506-abinit-gene-1.7, maker-scaffold435-snap-gene-0.35, maker-scaffold11060-augustus-gene-0.36, maker-scaffold11034-augustus-gene-0.33, maker-scaffold684-augustus-gene-1.12, snap_masked-scaffold2894-abinit-gene-0.15, maker-scaffold6718-augustus-gene-0.15, maker-scaffold4113-snap-gene-1.44, maker-scaffold3204-snap-gene-1.30,
snap_masked-scaffold383-abinit-gene-1.13, maker-scaffold3829-augustus-gene-2.12, maker-scaffold6947-snap-gene-0.42, maker-scaffold3688-snap-gene-2.43, maker-scaffold3014-snap-gene-0.31, maker-scaffold12706-snap-gene-0.58, maker-scaffold374-snap-gene-0.38, maker-scaffold4812-augustus-gene-0.33, snap_masked-scaffold6192-abinit-gene-0.14, maker-scaffold2049-snap-gene-0.25, maker-scaffold3695-snap-gene-0.27, augustus_masked-C8386811-abinit-gene-0.0, maker-scaffold1841-snap-gene-0.13, maker-scaffold3739-augustus-gene-1.34, maker-scaffold131-snap-gene-0.31, maker-scaffold233-snap-gene-1.33, maker-scaffold6969-augustus-gene-0.36, maker-scaffold4802-snap-gene-1.35, augustus_masked-scaffold1359-abinit-gene-0.2, maker-scaffold2910-snap-gene-3.37, maker-scaffold2566-augustus-gene-0.36, maker-scaffold1375-snap-gene-0.17, augustus_masked-scaffold5601-abinit-gene-2.10, maker-scaffold4990-snap-gene-0.25, snap_masked-scaffold2707-abinit-gene-0.13,
maker-scaffold13282-snap-gene-0.12, maker-scaffold1919-snap-gene-1.25, maker-scaffold9837-snap-gene-0.28, maker-scaffold8204-snap-gene-0.26, snap_masked-scaffold3705-abinit-gene-1.34, maker-scaffold1477-augustus-gene-0.22, maker-scaffold3813-augustus-gene-0.28, maker-scaffold441-augustus-gene-1.31, maker-scaffold1728-augustus-gene-0.37, augustus_masked-scaffold5030-abinit-gene-0.16, maker-scaffold4671-snap-gene-1.49, maker-scaffold3105-augustus-gene-0.10, maker-scaffold2913-augustus-gene-0.30, maker-scaffold6567-snap-gene-0.24, maker-scaffold4887-augustus-gene-0.24, snap_masked-scaffold1675-abinit-gene-1.12, maker-scaffold16311-augustus-gene-0.4, maker-scaffold781-augustus-gene-4.44, maker-scaffold3461-snap-gene-0.1, snap_masked-scaffold890-abinit-gene-1.20, snap_masked-scaffold150-abinit-gene-0.19, snap_masked-scaffold5687-abinit-gene-0.17, augustus_masked-scaffold4610-abinit-gene-0.7, maker-scaffold5926-snap-gene-0.45, augustus_masked-scaffold8819-abinit-gene-0.2,
maker-scaffold8667-augustus-gene-0.13, maker-scaffold364-snap-gene-1.37, maker-scaffold2262-augustus-gene-1.12, maker-scaffold9313-augustus-gene-0.23, maker-scaffold2799-snap-gene-0.27, augustus_masked-scaffold5369-abinit-gene-0.0, maker-scaffold13043-augustus-gene-0.5, maker-scaffold5353-snap-gene-1.27, maker-scaffold7689-augustus-gene-0.51, maker-scaffold682-snap-gene-0.52, maker-scaffold10791-snap-gene-0.35, maker-scaffold1082-snap-gene-0.40, maker-scaffold3965-augustus-gene-1.28, maker-scaffold867-snap-gene-1.32, maker-scaffold3204-snap-gene-0.38, maker-scaffold3442-augustus-gene-1.28, maker-scaffold13169-augustus-gene-0.9, maker-scaffold7922-augustus-gene-0.39, maker-scaffold3550-augustus-gene-0.25, maker-scaffold10582-snap-gene-0.34, maker-scaffold2372-snap-gene-2.43, maker-scaffold812-snap-gene-2.39, augustus_masked-scaffold425-abinit-gene-1.7, maker-scaffold8087-snap-gene-1.26, maker-scaffold5892-augustus-gene-0.19,
maker-scaffold3814-augustus-gene-0.20, maker-scaffold1945-augustus-gene-0.33, maker-scaffold13036-snap-gene-0.6, maker-scaffold4970-augustus-gene-0.36, maker-scaffold1543-snap-gene-1.18, maker-scaffold1820-snap-gene-0.52, augustus_masked-scaffold4349-abinit-gene-2.4, maker-scaffold1303-augustus-gene-1.20, maker-scaffold568-augustus-gene-0.39, maker-scaffold19-snap-gene-1.19, augustus_masked-scaffold11196-abinit-gene-0.1, maker-scaffold1420-snap-gene-0.35, maker-scaffold1489-augustus-gene-0.32, maker-scaffold5727-augustus-gene-0.23, maker-scaffold1543-augustus-gene-0.36, maker-scaffold7145-snap-gene-0.50, augustus_masked-scaffold10498-abinit-gene-0.1, maker-scaffold692-augustus-gene-0.31, maker-scaffold510-snap-gene-0.20, maker-scaffold8225-augustus-gene-0.40, maker-scaffold328-augustus-gene-0.25, maker-scaffold3167-snap-gene-0.50, maker-scaffold5799-augustus-gene-0.27, maker-scaffold1596-augustus-gene-2.32, maker-scaffold2244-augustus-gene-2.28,
maker-scaffold5225-augustus-gene-0.20, maker-scaffold14766-augustus-gene-0.2, maker-scaffold4742-augustus-gene-0.42, maker-scaffold10598-augustus-gene-0.29, maker-scaffold5482-augustus-gene-0.36, maker-scaffold1820-snap-gene-0.45, snap_masked-scaffold3521-abinit-gene-0.5, maker-scaffold62-augustus-gene-0.33, maker-scaffold2109-augustus-gene-0.5, augustus_masked-scaffold1586-abinit-gene-0.8, maker-scaffold4696-snap-gene-2.43, maker-scaffold5494-snap-gene-0.35, snap_masked-scaffold82-abinit-gene-3.16, augustus_masked-scaffold3851-abinit-gene-1.7, maker-scaffold13239-augustus-gene-0.25, maker-scaffold1426-snap-gene-0.19, maker-scaffold3829-augustus-gene-1.53, maker-scaffold9975-snap-gene-0.52, maker-scaffold3858-augustus-gene-0.39, maker-scaffold8123-augustus-gene-0.39, maker-scaffold8934-snap-gene-1.40, snap_masked-scaffold6095-abinit-gene-0.30, maker-scaffold2780-augustus-gene-0.33, maker-scaffold2079-snap-gene-1.36, snap_masked-scaffold12946-abinit-gene-0.14,
maker-scaffold7686-augustus-gene-1.46, maker-scaffold2099-augustus-gene-0.22, maker-scaffold1761-snap-gene-0.27, maker-scaffold4009-snap-gene-1.34, maker-scaffold9092-augustus-gene-1.33, maker-scaffold776-snap-gene-0.31, maker-scaffold1051-snap-gene-0.72, maker-scaffold587-augustus-gene-1.52, maker-scaffold2840-augustus-gene-0.29, maker-scaffold7953-snap-gene-0.32, maker-scaffold699-augustus-gene-2.35, maker-scaffold450-snap-gene-0.25, maker-scaffold9442-augustus-gene-0.35, maker-scaffold1949-augustus-gene-0.21, maker-scaffold9738-augustus-gene-0.22, maker-scaffold2732-snap-gene-0.33, maker-scaffold1214-augustus-gene-1.20, maker-scaffold1022-snap-gene-0.29, maker-scaffold12477-snap-gene-0.21, maker-scaffold12697-augustus-gene-0.16, maker-scaffold2045-augustus-gene-0.40, maker-scaffold4349-augustus-gene-1.29, maker-scaffold3889-augustus-gene-0.28, maker-scaffold4252-snap-gene-0.53, maker-scaffold9225-snap-gene-0.20,
maker-scaffold4723-augustus-gene-1.34, maker-scaffold8451-snap-gene-0.34, maker-scaffold3824-snap-gene-0.20, maker-scaffold5668-augustus-gene-1.13, maker-scaffold4946-augustus-gene-1.21, maker-scaffold1561-snap-gene-0.41, maker-scaffold4802-snap-gene-2.23, maker-scaffold7931-augustus-gene-0.28, maker-scaffold4056-snap-gene-1.42, snap_masked-scaffold10598-abinit-gene-0.18, maker-scaffold603-snap-gene-0.39, augustus_masked-scaffold4752-abinit-gene-2.1, maker-scaffold6468-snap-gene-0.50, maker-scaffold1915-augustus-gene-0.27, maker-scaffold4608-augustus-gene-0.34, snap_masked-scaffold3729-abinit-gene-0.20, augustus_masked-scaffold5436-abinit-gene-0.8, augustus_masked-scaffold2049-abinit-gene-1.2, maker-scaffold4823-snap-gene-0.47, maker-scaffold19442-augustus-gene-0.10, snap_masked-scaffold2826-abinit-gene-0.11, maker-scaffold9144-augustus-gene-0.17, augustus_masked-scaffold4963-abinit-gene-0.2, augustus_masked-scaffold6562-abinit-gene-0.0, snap_masked-scaffold4918-abinit-gene-0.18,
maker-scaffold765-snap-gene-0.20, maker-scaffold5205-augustus-gene-0.24, maker-scaffold2243-augustus-gene-0.22, maker-scaffold1710-snap-gene-2.22, maker-scaffold11832-snap-gene-0.24, snap_masked-scaffold17423-abinit-gene-0.1, maker-scaffold7243-snap-gene-0.22, maker-scaffold4011-snap-gene-0.43, snap_masked-scaffold6221-abinit-gene-0.25, maker-scaffold6771-snap-gene-0.42, maker-scaffold7356-snap-gene-0.45, maker-scaffold2228-snap-gene-0.15, maker-scaffold10559-snap-gene-0.37, maker-scaffold1313-snap-gene-1.46, maker-scaffold1749-augustus-gene-1.32, maker-scaffold6812-snap-gene-2.28, maker-scaffold4566-snap-gene-0.40, maker-scaffold1430-snap-gene-0.36, maker-scaffold4946-augustus-gene-0.21, maker-scaffold326-snap-gene-1.59, maker-scaffold8087-snap-gene-0.30, maker-scaffold6817-snap-gene-0.19, maker-scaffold4157-snap-gene-0.28, snap_masked-scaffold1005-abinit-gene-0.11, maker-scaffold3119-snap-gene-0.33,
maker-scaffold10960-augustus-gene-1.37, augustus_masked-scaffold1219-abinit-gene-1.14, maker-scaffold914-snap-gene-0.43, maker-scaffold271-augustus-gene-3.37, augustus_masked-scaffold1404-abinit-gene-1.4, maker-scaffold2602-snap-gene-0.42, maker-scaffold2400-snap-gene-1.45, maker-scaffold20-snap-gene-2.33, maker-scaffold458-augustus-gene-2.33, maker-scaffold6368-snap-gene-0.29, maker-scaffold8048-augustus-gene-0.31, snap_masked-scaffold280-abinit-gene-1.23, maker-scaffold2011-augustus-gene-0.27, maker-scaffold1429-augustus-gene-2.40, maker-scaffold6761-snap-gene-0.33, maker-scaffold9300-snap-gene-0.19, maker-scaffold5674-augustus-gene-0.29, maker-scaffold7075-augustus-gene-0.20, maker-scaffold4022-snap-gene-0.27, maker-scaffold6837-snap-gene-0.28, maker-scaffold1056-snap-gene-0.46, snap_masked-scaffold258-abinit-gene-0.34, snap_masked-scaffold4944-abinit-gene-0.20, maker-scaffold4342-augustus-gene-0.28, maker-scaffold18230-snap-gene-0.2,
maker-scaffold5193-augustus-gene-1.15, maker-scaffold1894-augustus-gene-0.36, maker-scaffold2452-snap-gene-0.36, augustus_masked-scaffold362-abinit-gene-0.8, maker-scaffold6707-augustus-gene-0.20, maker-scaffold1915-snap-gene-1.54, maker-scaffold10119-snap-gene-0.6, maker-scaffold3908-augustus-gene-1.31, maker-scaffold7159-snap-gene-0.27, snap_masked-scaffold10437-abinit-gene-0.17, maker-scaffold6874-snap-gene-0.15, maker-scaffold7459-snap-gene-0.3, maker-scaffold2116-augustus-gene-1.23, maker-scaffold628-augustus-gene-1.50, augustus_masked-scaffold1940-abinit-gene-0.5, maker-scaffold1859-augustus-gene-1.37, maker-scaffold818-snap-gene-1.15, maker-scaffold2500-snap-gene-2.23, maker-scaffold4643-snap-gene-0.12, maker-scaffold5733-snap-gene-0.24, maker-scaffold8282-snap-gene-0.26, maker-scaffold17-snap-gene-1.45, maker-scaffold1951-augustus-gene-1.29, augustus_masked-scaffold4733-abinit-gene-0.8, maker-scaffold2397-augustus-gene-2.42,
maker-scaffold2737-augustus-gene-2.15, maker-scaffold171-snap-gene-1.61, maker-scaffold3714-augustus-gene-3.14, maker-scaffold1087-augustus-gene-0.39, maker-scaffold2760-snap-gene-1.45, maker-scaffold5085-snap-gene-0.33, maker-scaffold11922-snap-gene-0.33, maker-scaffold12373-snap-gene-0.15, maker-scaffold12876-snap-gene-0.27, maker-scaffold8314-augustus-gene-0.32, maker-scaffold280-augustus-gene-1.30, maker-scaffold6342-augustus-gene-0.33, maker-scaffold12417-snap-gene-0.12, maker-scaffold2975-snap-gene-3.39, snap_masked-C8501633-abinit-gene-0.0, maker-scaffold3294-augustus-gene-0.31, maker-scaffold944-augustus-gene-1.39, augustus_masked-scaffold562-abinit-gene-2.5, maker-scaffold4127-augustus-gene-0.10, snap_masked-scaffold282-abinit-gene-0.23, maker-scaffold605-snap-gene-1.23, snap_masked-scaffold12589-abinit-gene-0.4, maker-scaffold6646-snap-gene-0.54, maker-scaffold1033-snap-gene-0.33, maker-scaffold10663-augustus-gene-0.27,
snap_masked-scaffold6512-abinit-gene-1.11, maker-scaffold941-augustus-gene-1.27, maker-scaffold5224-snap-gene-0.28, maker-scaffold1580-snap-gene-1.46, maker-scaffold7128-snap-gene-1.28, snap_masked-scaffold4490-abinit-gene-0.37, augustus_masked-scaffold11577-abinit-gene-0.0, augustus_masked-scaffold9036-abinit-gene-0.5, maker-scaffold2121-snap-gene-0.29, maker-scaffold883-snap-gene-4.53, maker-scaffold13382-augustus-gene-0.9, maker-scaffold3737-snap-gene-1.13, maker-scaffold12240-snap-gene-0.17, snap_masked-scaffold13389-abinit-gene-0.8, snap_masked-scaffold5062-abinit-gene-2.27, maker-scaffold9193-augustus-gene-0.27, maker-scaffold3449-augustus-gene-1.37, maker-scaffold75-augustus-gene-0.25, maker-scaffold1093-snap-gene-0.49, maker-scaffold116-augustus-gene-0.37, maker-scaffold5505-augustus-gene-0.27, maker-scaffold12157-augustus-gene-0.17, augustus_masked-scaffold1477-abinit-gene-0.1, snap_masked-scaffold7570-abinit-gene-0.2, maker-scaffold7707-augustus-gene-0.37,
maker-scaffold7388-augustus-gene-1.33, snap_masked-scaffold630-abinit-gene-2.26, snap_masked-scaffold7874-abinit-gene-0.17, maker-scaffold3091-augustus-gene-0.40, maker-scaffold233-snap-gene-1.37, augustus_masked-scaffold2703-abinit-gene-1.3, maker-scaffold17692-augustus-gene-0.14, maker-scaffold3909-snap-gene-0.38, snap_masked-scaffold1980-abinit-gene-0.10, snap_masked-scaffold4-abinit-gene-1.29, maker-scaffold7148-augustus-gene-0.25, snap_masked-scaffold1630-abinit-gene-1.11, maker-scaffold3161-snap-gene-0.65, maker-scaffold2680-snap-gene-0.43, maker-scaffold1514-augustus-gene-0.35, maker-scaffold7388-snap-gene-2.22, maker-scaffold1951-augustus-gene-1.27, maker-scaffold8749-augustus-gene-0.21, snap_masked-scaffold1979-abinit-gene-1.19, maker-scaffold1491-augustus-gene-0.33, maker-scaffold137-snap-gene-0.37, maker-scaffold1137-snap-gene-0.33, maker-scaffold1994-snap-gene-1.51, maker-scaffold390-augustus-gene-2.54, maker-scaffold735-snap-gene-0.55,
maker-scaffold5041-snap-gene-1.46, augustus_masked-scaffold2566-abinit-gene-0.1, maker-scaffold9129-augustus-gene-0.9, snap_masked-scaffold1101-abinit-gene-1.28, augustus_masked-C8428841-abinit-gene-0.0, maker-scaffold2816-snap-gene-0.43, snap_masked-scaffold2379-abinit-gene-0.6, maker-scaffold2600-snap-gene-2.42, maker-scaffold3712-snap-gene-0.24, augustus_masked-scaffold1697-abinit-gene-0.2, maker-scaffold2874-augustus-gene-0.13, maker-scaffold2662-augustus-gene-2.36, augustus_masked-scaffold1905-abinit-gene-0.3, maker-scaffold3161-snap-gene-0.57, maker-scaffold2585-snap-gene-1.41, augustus_masked-scaffold2703-abinit-gene-1.17, maker-scaffold2394-snap-gene-1.39, augustus_masked-scaffold6770-abinit-gene-0.3, maker-scaffold7765-augustus-gene-0.37, maker-scaffold6918-augustus-gene-1.26, maker-scaffold2227-augustus-gene-1.37, maker-scaffold664-snap-gene-0.33, maker-scaffold1915-augustus-gene-0.29, maker-scaffold3413-snap-gene-0.51, maker-scaffold738-snap-gene-2.53,
maker-scaffold2890-augustus-gene-1.35, maker-scaffold3628-augustus-gene-1.27, maker-scaffold5160-snap-gene-0.46, maker-scaffold1224-snap-gene-0.29, maker-scaffold1946-snap-gene-1.65, maker-scaffold7938-augustus-gene-0.21, maker-scaffold2449-augustus-gene-0.37, snap_masked-scaffold2074-abinit-gene-2.26, augustus_masked-scaffold114-abinit-gene-0.2, augustus_masked-C8328453-abinit-gene-0.0, maker-scaffold876-augustus-gene-0.24, snap_masked-scaffold9480-abinit-gene-0.11, snap_masked-scaffold1550-abinit-gene-0.13, maker-scaffold7888-snap-gene-0.14, maker-scaffold2737-snap-gene-1.49, maker-scaffold6052-snap-gene-0.48, maker-scaffold7419-snap-gene-1.16, augustus_masked-scaffold4316-abinit-gene-0.5, augustus_masked-scaffold6425-abinit-gene-3.1, maker-scaffold315-augustus-gene-1.33, maker-scaffold6459-augustus-gene-0.27, snap_masked-scaffold502-abinit-gene-0.17, augustus_masked-scaffold5749-abinit-gene-0.3, snap_masked-scaffold2788-abinit-gene-0.23, maker-scaffold2459-augustus-gene-0.31,
maker-scaffold6947-snap-gene-0.44, maker-scaffold10432-snap-gene-0.22, maker-scaffold1475-augustus-gene-0.15, maker-scaffold7009-augustus-gene-1.34, maker-scaffold1336-augustus-gene-1.13, maker-scaffold21396-snap-gene-0.23, maker-scaffold2460-snap-gene-0.29, maker-scaffold5224-snap-gene-0.30, augustus_masked-scaffold3042-abinit-gene-0.8, maker-scaffold4809-snap-gene-0.14, maker-scaffold3839-snap-gene-0.23, maker-scaffold1514-augustus-gene-0.33, maker-scaffold2477-augustus-gene-1.23, maker-scaffold1628-augustus-gene-1.59, maker-scaffold3280-augustus-gene-1.29, snap_masked-scaffold4172-abinit-gene-1.10, snap_masked-scaffold880-abinit-gene-1.18, snap_masked-scaffold3784-abinit-gene-0.18, maker-scaffold738-snap-gene-2.54, maker-scaffold6642-snap-gene-0.38, maker-scaffold17919-augustus-gene-0.8, snap_masked-scaffold1942-abinit-gene-1.27, maker-scaffold722-snap-gene-4.44, maker-scaffold5311-snap-gene-2.35, maker-scaffold4767-snap-gene-0.18,
augustus_masked-scaffold895-abinit-gene-1.15, augustus_masked-scaffold22110-abinit-gene-0.0, maker-scaffold2533-augustus-gene-0.23, maker-scaffold805-augustus-gene-0.49, maker-scaffold2675-snap-gene-0.37, maker-scaffold1918-snap-gene-0.32, maker-scaffold10167-augustus-gene-0.7, maker-scaffold5032-snap-gene-0.27, maker-scaffold1229-snap-gene-0.36, maker-scaffold12901-snap-gene-0.7, maker-scaffold2749-augustus-gene-1.13, snap_masked-scaffold2360-abinit-gene-3.4, maker-scaffold2742-augustus-gene-0.25, maker-scaffold269-augustus-gene-3.6, maker-scaffold1677-snap-gene-0.18, maker-scaffold5535-augustus-gene-1.34, maker-scaffold1129-snap-gene-0.17, maker-scaffold1052-augustus-gene-0.35, maker-scaffold5803-augustus-gene-0.32, maker-scaffold5876-snap-gene-0.43, maker-scaffold2782-augustus-gene-0.48, maker-scaffold1892-snap-gene-2.14, maker-scaffold9553-snap-gene-1.12, maker-scaffold931-augustus-gene-2.33, maker-scaffold165-snap-gene-1.48,
maker-scaffold2523-snap-gene-0.18, augustus_masked-scaffold12238-abinit-gene-0.0, maker-scaffold288-augustus-gene-1.26, maker-scaffold1794-snap-gene-1.47, maker-scaffold5004-augustus-gene-0.13, maker-scaffold7349-augustus-gene-1.40, maker-scaffold4342-snap-gene-2.17, maker-scaffold4986-snap-gene-0.25, maker-scaffold674-snap-gene-0.31, maker-scaffold6988-snap-gene-0.39, augustus_masked-scaffold1079-abinit-gene-0.3, maker-scaffold9522-snap-gene-0.10, maker-scaffold296-snap-gene-1.48, maker-scaffold36-augustus-gene-1.22, maker-scaffold16592-snap-gene-0.17, augustus_masked-scaffold2404-abinit-gene-1.15, augustus_masked-scaffold458-abinit-gene-3.2, maker-scaffold3074-augustus-gene-0.34, maker-scaffold4585-snap-gene-1.48, maker-scaffold2155-augustus-gene-2.29, maker-scaffold1468-augustus-gene-2.11, maker-scaffold827-snap-gene-1.19, maker-scaffold4887-snap-gene-0.25, augustus_masked-scaffold2778-abinit-gene-0.9, maker-scaffold6892-snap-gene-0.24,
maker-scaffold5850-snap-gene-0.12, augustus_masked-scaffold474-abinit-gene-1.4, maker-scaffold2596-augustus-gene-0.28, maker-scaffold7686-snap-gene-0.39, maker-scaffold6094-snap-gene-0.30, maker-scaffold7426-augustus-gene-0.11, maker-scaffold4570-snap-gene-0.35, maker-scaffold4252-augustus-gene-0.46, maker-scaffold1346-augustus-gene-2.41, maker-scaffold3701-snap-gene-0.45, maker-scaffold6042-snap-gene-1.56, maker-scaffold368-snap-gene-1.43, maker-scaffold4037-augustus-gene-1.37, maker-scaffold72-augustus-gene-0.20, maker-scaffold11062-snap-gene-0.21, snap_masked-scaffold5245-abinit-gene-0.21, maker-scaffold4453-snap-gene-0.42, augustus_masked-scaffold4628-abinit-gene-0.16, maker-scaffold7938-snap-gene-0.29, maker-scaffold2559-augustus-gene-1.38, maker-scaffold4608-snap-gene-1.49, maker-scaffold3938-augustus-gene-0.15, maker-scaffold4802-snap-gene-0.63, maker-scaffold1387-snap-gene-0.44, maker-scaffold16733-snap-gene-0.25,
maker-scaffold13043-augustus-gene-0.4, augustus_masked-scaffold3820-abinit-gene-0.11, maker-scaffold1293-augustus-gene-0.38, maker-scaffold9204-augustus-gene-0.16, maker-scaffold2042-snap-gene-2.46, maker-scaffold2229-snap-gene-1.38, maker-scaffold357-snap-gene-0.47, augustus_masked-scaffold2290-abinit-gene-0.9, maker-scaffold880-snap-gene-0.39, maker-scaffold1798-snap-gene-0.53, maker-scaffold370-augustus-gene-2.36, maker-scaffold8313-augustus-gene-0.10, augustus_masked-C8478255-abinit-gene-0.0, augustus_masked-scaffold3997-abinit-gene-1.5, augustus_masked-scaffold2477-abinit-gene-1.8, maker-scaffold5067-snap-gene-0.30, snap_masked-scaffold1280-abinit-gene-0.27, snap_masked-scaffold4231-abinit-gene-0.16, snap_masked-scaffold1865-abinit-gene-0.22, snap_masked-scaffold10177-abinit-gene-0.5, maker-scaffold1057-augustus-gene-1.40, maker-scaffold2806-snap-gene-0.53, maker-scaffold118-augustus-gene-2.34, maker-scaffold4591-augustus-gene-0.41, maker-scaffold5075-augustus-gene-0.33,
snap_masked-scaffold2740-abinit-gene-0.16, maker-scaffold2241-snap-gene-0.12, maker-scaffold2816-augustus-gene-0.37, maker-scaffold7182-snap-gene-0.15, maker-scaffold8775-augustus-gene-0.21, augustus_masked-scaffold9168-abinit-gene-0.4, maker-scaffold55-snap-gene-0.22, augustus_masked-scaffold917-abinit-gene-0.8, maker-scaffold2172-augustus-gene-0.23, snap_masked-scaffold2510-abinit-gene-0.18, maker-scaffold8095-snap-gene-0.45, maker-scaffold18425-snap-gene-0.6, maker-scaffold1801-augustus-gene-0.25, snap_masked-scaffold7557-abinit-gene-0.6, maker-scaffold1523-snap-gene-0.32, maker-scaffold1232-snap-gene-0.30, augustus_masked-scaffold6255-abinit-gene-1.6, maker-scaffold1053-augustus-gene-0.20, maker-scaffold1667-snap-gene-1.16, maker-scaffold957-snap-gene-0.49, maker-scaffold9182-snap-gene-0.47, maker-scaffold1727-snap-gene-0.41, maker-scaffold8077-augustus-gene-1.35, maker-scaffold6830-snap-gene-0.24, maker-scaffold1728-snap-gene-1.38,
augustus_masked-scaffold1023-abinit-gene-0.3, maker-scaffold2156-augustus-gene-0.30, maker-scaffold2550-snap-gene-0.44, maker-scaffold4295-augustus-gene-1.11, maker-scaffold12890-augustus-gene-0.4, maker-scaffold2779-snap-gene-1.63, maker-scaffold389-augustus-gene-2.35, maker-scaffold2784-augustus-gene-0.20, maker-scaffold3025-augustus-gene-0.20, maker-scaffold3705-snap-gene-2.48, maker-scaffold15907-snap-gene-0.15, maker-scaffold735-augustus-gene-0.42, snap_masked-scaffold3223-abinit-gene-2.30, maker-scaffold3081-snap-gene-0.31, maker-scaffold957-augustus-gene-0.44, maker-scaffold4637-augustus-gene-1.28, maker-scaffold1003-augustus-gene-2.20, maker-scaffold7249-snap-gene-0.31, maker-scaffold119-augustus-gene-1.42, maker-scaffold2991-augustus-gene-1.34, maker-scaffold8457-augustus-gene-0.25, maker-C8532603-augustus-gene-0.2, maker-scaffold7208-augustus-gene-0.23, snap_masked-scaffold2910-abinit-gene-2.11, maker-scaffold3562-augustus-gene-0.23,
maker-scaffold444-augustus-gene-1.35, maker-scaffold3078-snap-gene-3.52, maker-scaffold10220-augustus-gene-0.23, maker-scaffold4643-augustus-gene-0.11, maker-scaffold805-snap-gene-0.54, maker-scaffold3430-snap-gene-0.43, snap_masked-scaffold9036-abinit-gene-0.13, maker-scaffold5204-augustus-gene-0.29, maker-scaffold36-snap-gene-0.40, snap_masked-scaffold14396-abinit-gene-0.16, maker-scaffold2073-augustus-gene-0.27, maker-scaffold2368-augustus-gene-2.15, maker-scaffold1039-augustus-gene-3.43, maker-scaffold5319-snap-gene-0.36, maker-scaffold10187-augustus-gene-0.37, maker-scaffold1628-snap-gene-1.71, maker-scaffold6123-snap-gene-0.25, maker-scaffold1004-snap-gene-0.47, maker-scaffold5344-snap-gene-0.14, maker-scaffold3210-augustus-gene-1.29, maker-scaffold9972-snap-gene-0.54, augustus_masked-scaffold362-abinit-gene-1.6, maker-scaffold1257-snap-gene-0.53, maker-scaffold401-snap-gene-1.40, maker-scaffold2386-augustus-gene-1.35
